A KEGG organism pathway
Organism: Pleomorphomonas sp. SM30 (Prokaryotes > Bacteria > Alphaproteobacteria > Pleomorphomonas)
Derived from the reference map by orthology, which does not show that the pathway is active here.

[Reaction sequence 1]
1. Phosphatidylethanolamine => Phosphatidyl-N-methylethanolamine. S-Adenosyl-L-methionine + Phosphatidylethanolamine <=> S-Adenosyl-L-homocysteine + Phosphatidyl-N-methylethanolamine (R02056, EC 2.1.1.17). Catalysed by phosphatidylethanolamine/phosphatidyl-N-methylethanolamine N-methyltransferase: OHA_1_03615, ycgJ_1 (OHA_1_02117).
2. Phosphatidyl-N-methylethanolamine => Phosphatidyl-N-dimethylethanolamine. S-Adenosyl-L-methionine + Phosphatidyl-N-methylethanolamine <=> S-Adenosyl-L-homocysteine + Phosphatidyl-N-dimethylethanolamine (R03424, EC 2.1.1.71). Catalysed by phosphatidylethanolamine/phosphatidyl-N-methylethanolamine N-methyltransferase: OHA_1_03615, ycgJ_1.
3. Phosphatidyl-N-dimethylethanolamine => Phosphatidylcholine. S-Adenosyl-L-methionine + Phosphatidyl-N-dimethylethanolamine <=> S-Adenosyl-L-homocysteine + Phosphatidylcholine (R01320, EC 2.1.1.71). Catalysed by phosphatidylethanolamine/phosphatidyl-N-methylethanolamine N-methyltransferase: OHA_1_03615, ycgJ_1.

[Reaction sequence 2]
1. Phosphatidate => CDP-diacylglycerol. CTP + Phosphatidate <=> Diphosphate + CDP-diacylglycerol (R01799, EC 2.7.7.41). Catalysed by phosphatidate cytidylyltransferase: cdsA_1 (OHA_1_00125), cdsA_2 (OHA_1_01009).
2. CDP-diacylglycerol => Phosphatidylserine. CDP-diacylglycerol + L-Serine <=> CMP + Phosphatidylserine (R01800, EC 2.7.8.8). Catalysed by CDP-diacylglycerol---serine O-phosphatidyltransferase: OHA_1_00162.
3. Phosphatidylserine => Phosphatidylethanolamine. Phosphatidylserine <=> Phosphatidylethanolamine + CO2 (R02055, EC 4.1.1.65). Catalysed by phosphatidylserine decarboxylase: OHA_1_00161.

[Further reactions]
* 1,2-Diacyl-sn-glycerol => Phosphatidate. ATP + 1,2-Diacyl-sn-glycerol <=> ADP + Phosphatidate (R02240, EC 2.7.1.107). Catalysed by diacylglycerol kinase (ATP): dagK (OHA_1_01824).
* 1,2-Diacyl-sn-glycerol => Diacylglycerylhomoserine. 1,2-Diacyl-sn-glycerol + S-Adenosyl-L-methionine <=> Diacylglycerylhomoserine + 5'-Methylthioadenosine (R09072). Catalysed by S-adenosylmethionine-diacylglycerol 3-amino-3-carboxypropyl transferase: OHA_1_03630.
* Diacylglycerylhomoserine => Diacylglyceryl-N,N,N-trimethylhomoserine. Diacylglycerylhomoserine + 3 S-Adenosyl-L-methionine <=> Diacylglyceryl-N,N,N-trimethylhomoserine + 3 S-Adenosyl-L-homocysteine (R09073). Catalysed by S-adenosylmethionine-diacylgycerolhomoserine-N-methlytransferase: rebM (OHA_1_03629).
* Phosphatidylcholine => Choline phosphate + 1,2-Diacyl-sn-glycerol. Phosphatidylcholine + H2O <=> 1,2-Diacyl-sn-glycerol + Choline phosphate (R01312, EC 3.1.4.3). Catalysed by phospholipase C: plcN (OHA_1_00518).
* sn-Glycerol 3-phosphate <=> Glycerone phosphate. sn-Glycerol 3-phosphate + NAD+ <=> Glycerone phosphate + NADH + H+ (R00842, EC 1.1.1.94). Catalysed by glycerol-3-phosphate dehydrogenase (NAD(P)+): gpsA (OHA_1_03082).
* 1-Acyl-sn-glycerol 3-phosphate => Phosphatidate. Phosphatidate + CoA <=> 1-Acyl-sn-glycerol 3-phosphate + Acyl-CoA (R02241, EC 2.3.1.51). Catalysed by 1-acyl-sn-glycerol-3-phosphate acyltransferase: plsC_1 (OHA_1_02736).
* Glycerone phosphate => sn-Glycerol 1-phosphate. sn-Glycerol 1-phosphate + NAD+ <=> Glycerone phosphate + NADH + H+ (R05679, EC 1.1.1.261). Catalysed by glycerol-1-phosphate dehydrogenase [NAD(P)+]: egsA (OHA_1_03619).
* Glycerone phosphate => sn-Glycerol 1-phosphate. sn-Glycerol 1-phosphate + NADP+ <=> Glycerone phosphate + NADPH + H+ (R05680, EC 1.1.1.261). Catalysed by glycerol-1-phosphate dehydrogenase [NAD(P)+]: egsA.
* sn-Glycerol 3-phosphate <=> Glycerone phosphate. sn-Glycerol 3-phosphate + NADP+ <=> Glycerone phosphate + NADPH + H+ (R00844, EC 1.1.1.94). Catalysed by glycerol-3-phosphate dehydrogenase (NAD(P)+): gpsA.
* sn-Glycerol 3-phosphate <=> Glycerone phosphate. sn-Glycerol 3-phosphate + FAD <=> Glycerone phosphate + FADH2 (R00848, EC 1.1.5.3). Catalysed by glycerol-3-phosphate dehydrogenase: glpD_2 (OHA_1_03621), glpD (OHA_2_00107), glpD_1 (OHA_1_03414).
* sn-Glycerol 3-phosphate => CDP-glycerol. CTP + sn-Glycerol 3-phosphate <=> Diphosphate + CDP-glycerol (R00856, EC 2.7.7.39). Catalysed by glycerol-3-phosphate cytidylyltransferase: tagD (OHA_1_04409).
* sn-Glycerol 3-phosphate => 1-Acyl-sn-glycerol 3-phosphate. Acyl phosphate + sn-Glycerol 3-phosphate <=> 1-Acyl-sn-glycerol 3-phosphate + Orthophosphate (R12241, EC 2.3.1.275). Catalysed by acyl phosphate:glycerol-3-phosphate acyltransferase: plsY (OHA_1_01060).
* Phosphatidylethanolamine => Ethanolamine phosphate + 1,2-Diacyl-sn-glycerol. Phosphatidylethanolamine + H2O <=> 1,2-Diacyl-sn-glycerol + Ethanolamine phosphate (R02052, EC 3.1.4.3). Catalysed by phospholipase C: plcN.
* 2-Acyl-sn-glycero-3-phosphoethanolamine => Phosphatidylethanolamine. Acyl-[acyl-carrier protein] + 2-Acyl-sn-glycero-3-phosphoethanolamine <=> Acyl-carrier protein + Phosphatidylethanolamine (R04864, EC 2.3.1.40). Catalysed by acyl-[acyl-carrier-protein]-phospholipid O-acyltransferase / long-chain-fatty-acid--[acyl-carrier-protein] ligase: aas (OHA_1_00073).
* Phosphatidylglycerol => 1,2-Diacyl-sn-glycerol + 1,2-Diacyl-sn-glycerol. Phosphatidylglycerol + H2O <=> 1,2-Diacyl-sn-glycerol + sn-Glycerol 3-phosphate (R02027, EC 3.1.4.3). Catalysed by phospholipase C: plcN.
* CDP-diacylglycerol + Phosphatidylglycerol => Cardiolipin. Phosphatidylglycerol + CDP-diacylglycerol <=> Cardiolipin + CMP (R02030, EC 2.7.8.41). Catalysed by cardiolipin synthase (CMP-forming): pgsA (OHA_1_02346), pgsA2 (OHA_1_00211).
* CDP-diacylglycerol => Phosphatidylcholine. CDP-diacylglycerol + Choline <=> CMP + Phosphatidylcholine (R05794, EC 2.7.8.24). Catalysed by phosphatidylcholine synthase: pcs (OHA_1_00779).

[Other genes on the map]
* OHA_1_03518: lysophospholipase L2 [K01048; EC 3.1.1.5]

The pathway described above: Glycerophospholipid metabolism - Pleomorphomonas sp. SM30
KEGG pathway pleo00564
Class: Metabolism > Lipid metabolism

[Modules complete in this genome]
* Phosphatidylcholine (PC) biosynthesis, PE => PC (M00091)
* Phosphatidylethanolamine (PE) biosynthesis, PA => PS => PE (M00093)
